A KEGG organism pathway
Organism: Dichelobacter nodosus (Prokaryotes > Bacteria > other Gammaproteobacteria > Dichelobacter)
Projected from a reference pathway through KEGG orthologs, so not all of it need apply to this organism.

## Reaction sequence 1
1. Glycine + Lipoylprotein <=> [Protein]-S8-aminomethyldihydrolipoyllysine + CO2 (R03425, EC 1.4.4.2). Catalysed by glycine cleavage system P protein (glycine dehydrogenase): gcvP (DNO_1069).
2. [Protein]-S8-aminomethyldihydrolipoyllysine + Tetrahydrofolate <=> Dihydrolipoylprotein + 5,10-Methylenetetrahydrofolate + Ammonia (R04125, EC 2.1.2.10). Catalysed by glycine cleavage system T protein (aminomethyltransferase): gcvT (DNO_1197).
3. Dihydrolipoylprotein => Lipoylprotein. Dihydrolipoylprotein + NAD+ <=> Lipoylprotein + NADH + H+ (R03815, EC 1.8.1.4). Catalysed by dihydrolipoyl dehydrogenase: lpdA (DNO_1100).
4. From the substrate of step 2: Glycine + Tetrahydrofolate => Ammonia + 5,10-Methylenetetrahydrofolate. Glycine + Tetrahydrofolate + NAD+ <=> 5,10-Methylenetetrahydrofolate + Ammonia + CO2 + NADH + H+ (R01221, EC 1.4.1.27). Catalysed by glycine cleavage system P protein (glycine dehydrogenase): gcvP; dihydrolipoyl dehydrogenase: lpdA; glycine cleavage system T protein (aminomethyltransferase): gcvT; glycine cleavage system H protein: gcvH (DNO_1070).

## Reaction sequence 2 (genes listed for only part of it)
1. 3-Phospho-D-glycerate <=> 3-Phosphonooxypyruvate. Reaction R01513. No gene is listed for this step.
2. 3-Phosphonooxypyruvate <=> O-Phospho-L-serine. O-Phospho-L-serine + 2-Oxoglutarate <=> 3-Phosphonooxypyruvate + L-Glutamate (R04173, EC 2.6.1.52). Catalysed by phosphoserine aminotransferase: DNO_0670.
3. O-Phospho-L-serine => L-Serine. O-Phospho-L-serine + H2O <=> L-Serine + Orthophosphate (R00582, EC 3.1.3.3). Catalysed by phosphoserine phosphatase: DNO_1015.

## Further reactions
* L-Aspartate => 4-Phospho-L-aspartate. ATP + L-Aspartate <=> ADP + 4-Phospho-L-aspartate (R00480, EC 2.7.2.4). Catalysed by aspartate kinase: DNO_0285.
* 4-Phospho-L-aspartate => L-Aspartate 4-semialdehyde. L-Aspartate 4-semialdehyde + Orthophosphate + NADP+ <=> 4-Phospho-L-aspartate + NADPH + H+ (R02291, EC 1.2.1.11). Catalysed by aspartate-semialdehyde dehydrogenase: asd (DNO_1053).
* Glycine <=> L-Serine. 5,10-Methylenetetrahydrofolate + Glycine + H2O <=> Tetrahydrofolate + L-Serine (R00945, EC 2.1.2.1). Catalysed by glycine hydroxymethyltransferase: glyA (DNO_0476).
* L-Serine => Pyruvate. L-Serine <=> Pyruvate + Ammonia (R00220, EC 4.3.1.17, 4.3.1.19). Catalysed by L-serine dehydratase: sdaA (DNO_0619); threonine dehydratase: ilvA (DNO_0323).
* L-Allothreonine => L-2-Amino-3-oxobutanoic acid. L-Allothreonine + NADP+ <=> L-2-Amino-3-oxobutanoic acid + NADPH + H+ (R10851, EC 1.1.1.381). Catalysed by 3-hydroxy acid dehydrogenase / malonic semialdehyde reductase: DNO_0503.
* L-Threonine => 2-Oxobutanoate. L-Threonine <=> 2-Oxobutanoate + Ammonia (R00996, EC 4.3.1.19). Catalysed by threonine dehydratase: ilvA.
* L-Serine => Phosphatidylserine. CDP-diacylglycerol + L-Serine <=> CMP + Phosphatidylserine (R01800, EC 2.7.8.8). Catalysed by CDP-diacylglycerol---serine O-phosphatidyltransferase: pssA (DNO_0565).
* D-Glycerate <=> Hydroxypyruvate. D-Glycerate + NAD+ <=> Hydroxypyruvate + NADH + H+ (R01388, EC 1.1.1.29). Catalysed by glycerate dehydrogenase: DNO_0848.
* 2-Phospho-D-glycerate <=> 3-Phospho-D-glycerate (R01518, EC 5.4.2.11). Catalysed by 2,3-bisphosphoglycerate-dependent phosphoglycerate mutase: DNO_0706.

Name of this pathway: Glycine, serine and threonine metabolism - Dichelobacter nodosus
KEGG pathway dno00260
Class: Metabolism > Amino acid metabolism

Serine is derived from 3-phospho-D-glycerate, an intermediate of glycolysis, and glycine is derived from serine. Threonine is an essential amino acid, which animals cannot synthesize. In bacteria and plants, threonine is derived from aspartate.

## Modules complete in this genome
* Glycine cleavage system (M00621)
